MapMan bin: Cell cycle organisation > mitosis and meiosis > metaphase to anaphase transition > Anaphase-Promoting Complex/Cyclosome (APC/C)-dependent ubiquitination > activator protein (CDC20)
Species: Cucumis sativus L.
Database: MapMan bin assignment (PLAZA 5.0)
Identifier: 13.3.3.1.4
Parent bin: Cell cycle organisation > mitosis and meiosis > metaphase to anaphase transition > Anaphase-Promoting Complex/Cyclosome (APC/C)-dependent ubiquitination

Genes assigned to this bin (2):
- CsaV3_3G032410
- CsaV3_5G001220
